# Steroid degradation - Sporomusa sphaeroides
KEGG pathway ssph00984
Organism: Sporomusa sphaeroides (Prokaryotes > Bacteria > other Bacillota > Sporomusa)
The steps and any description are KEGG's general ones. This genome's genes are matched to them by orthology.
Class: Metabolism > Xenobiotics biodegradation and metabolism

Reactions
4-Hydroxy-2-oxohexanoic acid => Pyruvate + Propanal. Propanal + Pyruvate <=> 4-Hydroxy-2-oxohexanoic acid (R05298, EC 4.1.3.43). Catalysed by 4-hydroxy-2-oxovalerate/4-hydroxy-2-oxohexanoate aldolase: mhpE (SPSPH_044540).
Propanal <=> Propanoyl-CoA. Propanal + NAD+ + CoA <=> Propanoyl-CoA + NADH + H+ (R09097, EC 1.2.1.87). Catalysed by acetaldehyde/propanal dehydrogenase: bphJ (SPSPH_044550).
